Multi-process regulation > SnRK1-kinase regulatory system > SnRK1 protein kinase complex > regulatory subunit betagamma
Manihot esculenta, MapMan bin assignment (MapMan store resource 540)

Identifier: 27.3.1.4
Parent bin: Multi-process regulation > SnRK1-kinase regulatory system > SnRK1 protein kinase complex

Genes assigned to this bin (4):
- LOC110622734 (sucrose nonfermenting 4-like protein)
- LOC110611840 (sucrose nonfermenting 4-like protein)
- LOC110601756 (sucrose nonfermenting 4-like protein)
- LOC110620939 (sucrose nonfermenting 4-like protein)
